Transport, Outer Membrane Porin in Demequina flava NBRC 105854
Subsystem of EMBL GEMs Demequina flava NBRC 105854, a genome-scale metabolic model of Demequina flava NBRC 105854. It holds 21 reactions and 1 gene.
The model file names no subsystems; reactions are grouped by the subsystem or pathway that their identifiers have in BiGG, VMH, KEGG or MetaCyc, so a group may be only a fragment of its pathway.

reaction | equation | compartment | EC | gene rule | PMID
LalaDgluMdap (tripeptide) transport via diffusion (extracellular to periplasm) | L-alanine-D-glutamate-meso-2,6-diaminoheptanedioate [extracellular space] ⇌ L-alanine-D-glutamate-meso-2,6-diaminoheptanedioate [periplasm] | several | - | - | -
Adenine transport via diffusion (extracellular to periplasm) | Adenine [extracellular space] ⇌ Adenine [periplasm] | several | - | - | -
GlcNAc-anhMurNAc transport via diffusion (extracellular to periplasm) | N-Acetyl-D-glucosamine(anhydrous)N-Acetylmuramic acid [extracellular space] ⇌ N-Acetyl-D-glucosamine(anhydrous)N-Acetylmuramic acid [periplasm] | several | - | - | -
Arsenite transport via diffusion (extracellular to periplasm) | Arsenite [extracellular space] ⇌ Arsenite [periplasm] | several | - | - | -
Choline transport via diffusion (extracellular to periplasm) | Choline [extracellular space] ⇌ Choline [periplasm] | several | - | - | -
Cobalt (Co+2) transport via diffusion (extracellular to periplasm) | Co2+ [extracellular space] ⇌ Co2+ [periplasm] | several | - | - | -
D-Alanine transport via diffusion (extracellular to periplasm) | D-Alanine [extracellular space] ⇌ D-Alanine [periplasm] | several | - | - | -
D-arabinose transport via diffusion (extracellular to periplasm) | D Arabinose [extracellular space] ⇌ D Arabinose [periplasm] | several | - | WP_061961969.1 | -
Decanoate transport via diffusion (extracellular to periplasm) | Decanoate (n-C10:0) [extracellular space] ⇌ Decanoate (n-C10:0) [periplasm] | several | - | - | -
Iron (II) transport via diffusion (extracellular to periplasm) | Fe2+ [extracellular space] ⇌ Fe2+ [periplasm] | several | - | - | -
Iron (III) transport via diffusion (extracellular to periplasm) | Fe3+ [extracellular space] ⇌ Fe3+ [periplasm] | several | - | - | -
D-fructose transport via diffusion (extracellular to periplasm) | D-Fructose [extracellular space] ⇌ D-Fructose [periplasm] | several | - | - | -
D-galactose transport via diffusion (extracellular to periplasm) | D-Galactose [extracellular space] ⇌ D-Galactose [periplasm] | several | - | - | -
Glucose transport via diffusion (extracellular to periplasm) | D-Glucose [extracellular space] ⇌ D-Glucose [periplasm] | several | - | - | -
H2O transport via diffusion (extracellular to periplasm) | H2O [extracellular space] ⇌ H2O [periplasm] | several | - | none (spontaneous) | -
Hexanoate transport via diffusion (extracellular to periplasm) | Hexanoate (n-C6:0) [extracellular space] ⇌ Hexanoate (n-C6:0) [periplasm] | several | - | - | -
L-lysine transport via diffusion (extracellular to periplasm) | L-Lysine [extracellular space] ⇌ L-Lysine [periplasm] | several | - | - | -
Magnesium (Mg+2) transport via diffusion (extracellular to periplasm) | Magnesium [extracellular space] ⇌ Magnesium [periplasm] | several | - | - | -
Ammonia transport via diffusion (extracellular to periplasm) | Ammonium [extracellular space] ⇌ Ammonium [periplasm] | several | - | none (spontaneous) | -
Octanoate transport via diffusion (extracellular to periplasm) | Octanoate (n-C8:0) [extracellular space] ⇌ Octanoate (n-C8:0) [periplasm] | several | - | - | -
Ribose transport via diffusion (extracellular to periplasm) | D-Ribose [extracellular space] ⇌ D-Ribose [periplasm] | several | - | - | -